Organism: Chryseobacterium luteum. Proteins placed by automatic annotation (unreviewed entries).

Member: phosphatidylglycerol--prolipoprotein diacylglyceryl transferase (EC 2.5.1.145). Genes: lgt (IX38_15575, A0A085ZBV1), lgt (IX38_09770, A0A085ZTC5)
  L-cysteinyl-[prolipoprotein] + a 1,2-diacyl-sn-glycero-3-phospho-(1'-sn-glycerol) = an S-1,2-diacyl-sn-glyceryl-L-cysteinyl-[prolipoprotein] + sn-glycerol 1-phosphate + H(+) [RHEA:56712]

Pathway: lipoprotein biosynthesis (diacylglyceryl transfer) (protein modification) in Chryseobacterium luteum.
